Pathway: Fructose and mannose metabolism - Endozoicomonas euniceicola
KEGG pathway eei00051
Organism: Endozoicomonas euniceicola (Prokaryotes > Bacteria > other Gammaproteobacteria > Endozoicomonas)
Derived from the reference map by orthology, which does not show that the pathway is active here.
Class: Metabolism > Carbohydrate metabolism

## GDP-Man biosynthesis, Fru-6P => GDP-Man (module M01000, complete in this genome)
1. D-Fructose 6-phosphate <=> D-Mannose 6-phosphate. D-Mannose 6-phosphate <=> D-Fructose 6-phosphate (R00772, EC 5.3.1.8). Catalysed by mannose-6-phosphate isomerase: manA (NX720_11580).
2. D-Mannose 6-phosphate <=> D-Mannose 1-phosphate (R01818, EC 5.4.2.8). Catalysed by phosphomannomutase: cpsG (NX720_11590).
3. D-Mannose 1-phosphate => GDP-mannose. GTP + D-Mannose 1-phosphate <=> Diphosphate + GDP-mannose (R00885, EC 2.7.7.13). Catalysed by mannose-1-phosphate guanylyltransferase: NX720_11585.

## Further reactions
D-Fructose 6-phosphate => D-Fructose 1,6-bisphosphate. ATP + D-Fructose 6-phosphate <=> ADP + D-Fructose 1,6-bisphosphate (R00756, EC 2.7.1.11). Catalysed by 6-phosphofructokinase 1: pfkA (NX720_19310); ATP-dependent phosphofructokinase / diphosphate-dependent phosphofructokinase: NX720_06440.
D-Fructose 1,6-bisphosphate => D-Fructose 6-phosphate. D-Fructose 1,6-bisphosphate + H2O <=> D-Fructose 6-phosphate + Orthophosphate (R00762, EC 3.1.3.11). Catalysed by fructose-1,6-bisphosphatase II: glpX (NX720_13265).
D-Fructose 6-phosphate <=> D-Fructose 1,6-bisphosphate. Diphosphate + D-Fructose 6-phosphate <=> Orthophosphate + D-Fructose 1,6-bisphosphate (R00764, EC 2.7.1.90). Catalysed by ATP-dependent phosphofructokinase / diphosphate-dependent phosphofructokinase: NX720_06440.
D-Fructose 1,6-bisphosphate <=> D-Glyceraldehyde 3-phosphate. D-Fructose 1,6-bisphosphate <=> Glycerone phosphate + D-Glyceraldehyde 3-phosphate (R01068, EC 4.1.2.13). Catalysed by fructose-bisphosphate aldolase, class II: fba (NX720_19205), fba (NX720_19215).
D-Glyceraldehyde 3-phosphate <=> Glycerone phosphate (R01015, EC 5.3.1.1). Catalysed by triosephosphate isomerase (TIM): tpiA (NX720_14915).
D-Fructose 1-phosphate <=> Glycerone phosphate + D-Glyceraldehyde (R02568, EC 4.1.2.13). Catalysed by fructose-bisphosphate aldolase, class II: fba.
L-Fuculose => L-Fuculose 1-phosphate. ATP + L-Fuculose <=> ADP + L-Fuculose 1-phosphate (R03241, EC 2.7.1.51). Catalysed by L-fuculokinase: fucK (NX720_10210).
L-Fuculose 1-phosphate => (S)-Lactaldehyde + Glycerone phosphate. L-Fuculose 1-phosphate <=> Glycerone phosphate + (S)-Lactaldehyde (R02262, EC 4.1.2.17). Catalysed by L-fuculose-phosphate aldolase: NX720_10205.

## Modules complete in this genome
GDP-Man biosynthesis, Fru-6P => GDP-Man (M01000)
